Galactose metabolism in Saccharomonospora piscinae

Class: Carbohydrate metabolism. Proteins placed by automatic annotation (unreviewed entries).

Member: galactokinase (EC 2.7.1.6). Genes: galK (B1813_02985, A0A1V9ADD4)
  alpha-D-galactose + ATP = alpha-D-galactose 1-phosphate + ADP + H(+) [RHEA:13553]
Member: UDP-glucose--hexose-1-phosphate uridylyltransferase (EC 2.7.7.12). Genes: B1813_03000 (A0A1V9AD80)
  alpha-D-galactose 1-phosphate + UDP-alpha-D-glucose = alpha-D-glucose 1-phosphate + UDP-alpha-D-galactose [RHEA:13989]
Member: UDP-glucose 4-epimerase (EC 5.1.3.2). Genes: B1813_07440 (A0A1V9A4W1)
  UDP-alpha-D-glucose = UDP-alpha-D-galactose [RHEA:22168]
